Receptor: CELSR3
Organism: Callithrix jacchus

Ligands in cell-cell communication lists:
- CELSR3: listed by ConnectomeDB2025; inferred from the human pair; PMID 17618280
- DAG1: listed by ConnectomeDB2025; inferred from the human pair; PMID 30758284